DTDP-L-rhamnose biosynthesis in Kribbella sandramycini

Class: Carbohydrate biosynthesis. Proteins placed by automatic annotation (unreviewed entries).

Member: dTDP-4-dehydrorhamnose 3,5-epimerase (EC 5.1.3.13). Genes: rfbC (HPO96_01910, A0A7Y4KUP0)
  dTDP-4-dehydro-6-deoxy-alpha-D-glucose = dTDP-4-dehydro-beta-L-rhamnose [RHEA:16969]
